One subsystem of eciYali (ecModels, model), a genome-scale metabolic model of Yarrowia lipolytica CLIB122: 4 reactions.

1. 1-phosphatidyl-1D-myo-inositol 4,5-bisphosphate transport, nucleus-cytoplasm
   1-phosphatidyl-1D-myo-inositol 4,5-bisphosphate [nucleus] -> 1-phosphatidyl-1D-myo-inositol 4,5-bisphosphate [cytoplasm]
   Note: Collapsed lipid metabolism

2. 1-phosphatidyl-1D-myo-inositol 4,5-bisphosphate transport, nucleus-cytoplasm (reversible)
   1-phosphatidyl-1D-myo-inositol 4,5-bisphosphate [cytoplasm] -> 1-phosphatidyl-1D-myo-inositol 4,5-bisphosphate [nucleus]
   Note: Collapsed lipid metabolism

3. diglyceride transport, nucleus-cytoplasm
   diglyceride [nucleus] -> diglyceride [cytoplasm]
   Note: Collapsed lipid metabolism

4. diglyceride transport, nucleus-cytoplasm (reversible)
   diglyceride [cytoplasm] -> diglyceride [nucleus]
   Note: Collapsed lipid metabolism

Subsystem: Transport, nucleus